# Cellular respiration > oxidative phosphorylation > alternative NAD(P)H dehydrogenase activities > alternative oxidase (AOx)

Organism: Manihot esculenta
Source: MapMan bin assignment (MapMan store resource 540)

Genes assigned to this bin (1):
- LOC110617452 (ubiquinol oxidase, mitochondrial)

Identifier: 2.4.2.2
Parent bin: Cellular respiration > oxidative phosphorylation > alternative NAD(P)H dehydrogenase activities
